seleno-amino acid detoxification and volatilization III

Organism: Rosa chinensis
Source: RchinensisCyc enzyme list, placed on PMN pathways by enzyme name (computationally predicted pathway/genome database)

Reactions in order:
1. L-selenocysteine + S-adenosyl-L-methionine => Se-methyl-L-selenocysteine + S-adenosyl-L-homocysteine + H+ (EC 2.1.1.280; RXN-11061)
   enzyme: selenocysteine methyltransferase, encoded by RcHm_v2.0_Chr6g0290381
2. Se-methyl-L-selenocysteine + H2O => methaneselenol + pyruvate + ammonium (EC 4.4.1.11; RXN-11063)
   no enzyme is linked to this step in the database

Genes (1): RcHm_v2.0_Chr6g0290381

Identifier: PWY-6933
Synonyms: Se volatilization III; Se-amino acid detoxification and volatilization III; selenium volatilization III; seleno-compound volatilization III; dimethyldiselenide biosynthesis; DMeDSe biosynthesis; DMDSe biosynthesis
Pathway class: Seleno-Amino Acid Detoxification
Linked pathways: L-selenocysteine -> seleno-amino acid biosynthesis (plants)
Evidence in the reference record: computational

Summary (from the reference record of this pathway):
General Background Selenium is an essential micronutrient for animals and humans but has not yet been proven to be an essential micronutrient for land plants [PMID 11683552, 16307305]. There is evidence, however, of Chlamydomonas proteins that contains a selenocysteine residue suggesting that algal species might also require Se0 [PMID 17105189, 12110581]. The health requirement of Se0 for humans and animals can be met by crops and forage plants that contain selenocompounds. Helianthus annuus among the oilseed crops was shown to be a good source for this micronutrient [PMID 15012198]. In addition, there is evidence that certain seleno-compounds, including selenomethylselenocysteine, have anti-carcinogenic properties [PMID 21213327, 14748935]. Despite its importance as a micronutrient, higher concentrations of Se0 are toxic to humans, other animals, and plants largely because transporters and enzymes involved in sulfur and sulfo-compound metabolism can often erroneously substitute Se0 for sulfur and can misincorporate seleno-amino acids into proteins [PMID 21913064, 12753978, 16661781]. In general, plants take up both selenate and selenite from soil. A series of reduction steps converts selenate to selenide / hydrogen selenide and this is assimilated into the seleno-amino acids selenocysteine and selenomethionine [PMID 19309459]. In Se accumulator plants, these seleno-amino acids may be modified to create organic seleno-compounds for storage. Seasonal weeds like Silene gallica and Avena sterilis ludoviciana along with perennial weeds like Cirsium arvense employ this strategy and accumulate high amounts of Se0 [PMID 19800657]. Se accumulation can help to protect plants against attacks by prairie dogs, insects, and fungi (see refs in [PMID 21628258]). Other plants, like Arabidopsis thaliana col generate seleno-compounds as well, but rather than storing them, they transform them into less toxic volatile compounds such as dimethyl diselenide (DMDSe) that can then be released from the plants [PMID 10759525]. This process is also called phytovolatilization [PMID 19656903]. While these strategies directly benefit the plants that employ them, they can also be put to use for the phytoremediation of seleniferous soils that contain dangerously high amounts of Se0. Numerous insights into endogenous seleno-compound metabolism in plants have been gained through efforts to engineer plants that show improved selenium phytoremediation abilities [PMID 15005814, 19800657, 19893365, 17445958, 10759525]. About this pathway To reduce the risk of misincorporating selenocysteine into proteins, this compound can be methylated to form the non-coding seleno-amino acid selenomethylselenocysteine. Some Se hyperaccumulating plants may contain very high levels of this compound. In addition Se-non-accumulators and accumulators may also further metabolize selenomethylselenocysteine to produce the volatile dimethyl diselenide. For example, this compound, and not dimethyl selenide appears to be the only seleno-volatile compound produced by the hyperaccumulator Astragalus bisulcatus whereas both are made by Brassica juncea [PMID 14671009]. The exact steps involved in this pathway have not been elucidated. It is possible that a series of reactions involving first a selenium methylselenocysteine selenoxide intermediate and then a methaneseleniol intermediate are required, similar to the enzymatic steps observed for dimethyldisulfide biosynthesis [PMID 16307305]. It is also possible that some of the selenocysteine can be shunted toward dimethyl selenide production if enzymes such as the bacterial thiopurine methyltransferase are found to occur in plants [PMID 12003960, 16307305]. Selenocysteine may also be used to form L-γ-glutamyl-Se-methylselenocysteine as this compound has been seen to accumulate in Arabidopsis over-expressing a selenocysteine methyltransferase enzyme and natively, in the hyperaccumulator Astragalus bisulcatus [PMID 5370015, 16307305].
